Organism: Trichinella papuae. Proteins placed by automatic annotation (unreviewed entries).

Member: tRNA 4-demethylwyosine synthase (AdoMet-dependent) (EC 4.1.3.44). Genes: tyw1 (T10_6592, A0A0V1M9A0)
  N(1)-methylguanosine(37) in tRNA(Phe) + pyruvate + S-adenosyl-L-methionine = 4-demethylwyosine(37) in tRNA(Phe) + 5'-deoxyadenosine + L-methionine + CO2 + H2O [RHEA:36347]
Member: tRNA(Phe) 7-[(3-amino-3-carboxypropyl)-4-demethylwyosine(37)-N(4)]-methyltransferase (EC 2.1.1.282). Genes: TYW3 (T10_4364, A0A0V1M3M4)
  4-demethyl-7-[(3S)-3-amino-3-carboxypropyl]wyosine(37) in tRNA(Phe) + S-adenosyl-L-methionine = 7-[(3S)-3-amino-3-carboxypropyl]wyosine(37) in tRNA(Phe) + S-adenosyl-L-homocysteine + H(+) [RHEA:36635]
Member: tRNA(Phe) {7-[3-amino-3-(methoxycarbonyl)propyl]wyosine(37)-N}-methoxycarbonyltransferase (EC 2.3.1.231); tRNA(Phe) [7-(3-amino-3-carboxypropyl)wyosine(37)-O]-methyltransferase (EC 2.1.1.290). Genes: CLPP (T10_8595, A0A0V1M5E4)
  7-[(3S)-(3-amino-3-methoxycarbonyl)propyl]wyosine(37) in tRNA(Phe) + S-adenosyl-L-methionine + CO2 = wybutosine(37) in tRNA(Phe) + S-adenosyl-L-homocysteine + 2 H(+) [RHEA:37119]
  7-[(3S)-3-amino-3-carboxypropyl]wyosine(37) in tRNA(Phe) + S-adenosyl-L-methionine = 7-[(3S)-(3-amino-3-methoxycarbonyl)propyl]wyosine(37) in tRNA(Phe) + S-adenosyl-L-homocysteine [RHEA:36903]
Other members. Genes: CLPP (T10_8595, A0A0V1M4K5)

Pathway: wybutosine-tRNA(Phe) biosynthesis (trna modification) in Trichinella papuae.
